A KEGG organism pathway
Organism: Slackia exigua (Prokaryotes > Bacteria > Actinomycetota > Slackia)
Projected from a reference pathway through KEGG orthologs, so not all of it need apply to this organism.
Only part of this genome's gene assignments is listed here.

## Reactions
Tetrahydrofolate <=> 5,10-Methylenetetrahydrofolate. 5,10-Methylenetetrahydrofolate + Glycine + H2O <=> Tetrahydrofolate + L-Serine (R00945, EC 2.1.2.1). Catalysed by glycine hydroxymethyltransferase: M1L65_01385.
L-Methionine => S-Adenosyl-L-methionine. Orthophosphate + Diphosphate + S-Adenosyl-L-methionine <=> ATP + L-Methionine + H2O (R00177, EC 2.5.1.6). Catalysed by S-adenosylmethionine synthetase: metK (M1L65_04690).
5,10-Methylenetetrahydrofolate <=> Tetrahydrofolate. 5,10-Methylenetetrahydrofolate + dUMP + NADPH + H+ <=> Tetrahydrofolate + dTMP + NADP+ (R06613, EC 2.1.1.148). Catalysed by thymidylate synthase (FAD): thyX (M1L65_01255).
5,10-Methenyltetrahydrofolate => Tetrahydrofolate. 5'-Phosphoribosylglycinamide + 5,10-Methenyltetrahydrofolate + H2O <=> 5'-Phosphoribosyl-N-formylglycinamide + Tetrahydrofolate (R04326, EC 2.1.2.2). Catalysed by phosphoribosylglycinamide formyltransferase 1: purN (M1L65_00815).
10-Formyltetrahydrofolate <=> Tetrahydrofolate. 10-Formyltetrahydrofolate + 5'-Phosphoribosylglycinamide <=> Tetrahydrofolate + 5'-Phosphoribosyl-N-formylglycinamide (R04325, EC 2.1.2.2). Catalysed by phosphoribosylglycinamide formyltransferase 1: purN.
10-Formyltetrahydrofolate <=> Tetrahydrofolate. 10-Formyltetrahydrofolate + 1-(5'-Phosphoribosyl)-5-amino-4-imidazolecarboxamide <=> Tetrahydrofolate + 1-(5'-Phosphoribosyl)-5-formamido-4-imidazolecarboxamide (R04560, EC 2.1.2.3). Catalysed by phosphoribosylaminoimidazolecarboxamide formyltransferase / IMP cyclohydrolase: purH (M1L65_00825).

The pathway described above: One carbon pool by folate - Slackia exigua
KEGG pathway seig00670
Class: Metabolism > Metabolism of cofactors and vitamins
